Cysteine and methionine metabolism - Nautilia sp. PV-1
KEGG pathway nap00270
Organism: Nautilia sp. PV-1 (Prokaryotes > Bacteria > Campylobacterota > Nautilia)
Derived from the reference map by orthology, which does not show that the pathway is active here.
Class: Metabolism > Amino acid metabolism

[Cysteine biosynthesis, serine => cysteine (module M00021, complete in this genome)]
Step 1: L-Serine <=> O-Acetyl-L-serine. L-Serine + Acetyl-CoA <=> O-Acetyl-L-serine + CoA (R00586, EC 2.3.1.30). Catalysed by serine O-acetyltransferase: cysE (C3L23_04265).
Step 2: O-Acetyl-L-serine + Hydrogen sulfide => L-Cysteine. O-Acetyl-L-serine + Hydrogen sulfide <=> L-Cysteine + Acetate (R00897, EC 2.5.1.47). Catalysed by cysteine synthase: C3L23_08190.

[Methionine biosynthesis, aspartate => homoserine => methionine (module M00017, partly present)]
Step 1: L-Aspartate => 4-Phospho-L-aspartate. ATP + L-Aspartate <=> ADP + 4-Phospho-L-aspartate (R00480, EC 2.7.2.4). Catalysed by aspartate kinase: C3L23_06400.
Step 2: 4-Phospho-L-aspartate => L-Aspartate 4-semialdehyde. L-Aspartate 4-semialdehyde + Orthophosphate + NADP+ <=> 4-Phospho-L-aspartate + NADPH + H+ (R02291, EC 1.2.1.11). Catalysed by aspartate-semialdehyde dehydrogenase: C3L23_03490.
Step 3: L-Aspartate 4-semialdehyde <=> L-Homoserine. L-Homoserine + NAD+ <=> L-Aspartate 4-semialdehyde + NADH + H+ (R01773, EC 1.1.1.3). Catalysed by homoserine dehydrogenase: C3L23_02470. Alternatively: L-Homoserine + NADP+ <=> L-Aspartate 4-semialdehyde + NADPH + H+ (R01775, EC 1.1.1.3). Catalysed by homoserine dehydrogenase: C3L23_02470.
Step 4: L-Homoserine <=> O-Succinyl-L-homoserine. Succinyl-CoA + L-Homoserine <=> CoA + O-Succinyl-L-homoserine (R01777, EC 2.3.1.46). Catalysed by homoserine O-acetyltransferase/O-succinyltransferase: C3L23_04600.
Step 5: O-Succinyl-L-homoserine => L-Cystathionine. Reaction R03260. No gene is listed for this step.
Step 6: From the product of step 3: L-Homoserine => O-Phospho-L-homoserine. ATP + L-Homoserine <=> ADP + O-Phospho-L-homoserine (R01771, EC 2.7.1.39). Catalysed by homoserine kinase: C3L23_08025.
Step 7: O-Phospho-L-homoserine => L-Cystathionine. Reaction R13363. No gene is listed for this step.
Step 8: L-Cystathionine => L-Homocysteine. Reaction R01286. No gene is listed for this step.
Step 9: L-Homocysteine => L-Methionine. 5-Methyltetrahydropteroyltri-L-glutamate + L-Homocysteine <=> Tetrahydropteroyltri-L-glutamate + L-Methionine (R04405, EC 2.1.1.14). Catalysed by 5-methyltetrahydropteroyltriglutamate--homocysteine methyltransferase: C3L23_02505.

[Further reactions]
* L-Methionine => S-Adenosyl-L-methionine. Orthophosphate + Diphosphate + S-Adenosyl-L-methionine <=> ATP + L-Methionine + H2O (R00177, EC 2.5.1.6). Catalysed by S-adenosylmethionine synthetase: metK (C3L23_02495).
* S-Adenosylmethioninamine => 5'-Methylthioadenosine. S-Adenosylmethioninamine + Putrescine <=> 5'-Methylthioadenosine + Spermidine (R01920, EC 2.5.1.16). Catalysed by spermidine synthase: C3L23_00180.
* 5'-Methylthioadenosine => 5-Methylthio-D-ribose. 5'-Methylthioadenosine + H2O <=> Adenine + 5-Methylthio-D-ribose (R01401, EC 3.2.2.9). Catalysed by adenosylhomocysteine/aminodeoxyfutalosine nucleosidase: C3L23_01710.
* S-Adenosyl-L-homocysteine => S-Ribosyl-L-homocysteine. S-Adenosyl-L-homocysteine + H2O <=> S-Ribosyl-L-homocysteine + Adenine (R00194, EC 3.2.2.9). Catalysed by adenosylhomocysteine/aminodeoxyfutalosine nucleosidase: C3L23_01710.
* S-Ribosyl-L-homocysteine => L-Homocysteine. S-Ribosyl-L-homocysteine <=> (S)-4,5-Dihydroxypentane-2,3-dione + L-Homocysteine (R01291, EC 4.4.1.21). Catalysed by S-ribosylhomocysteine lyase: C3L23_02365.
* Methanethiol => L-Methionine. O-Acetyl-L-homoserine + Methanethiol <=> L-Methionine + Acetate (R00651, EC 2.5.1.49). Catalysed by O-acetylhomoserine (thiol)-lyase: C3L23_04590.
* L-Homoserine => O-Acetyl-L-homoserine. Acetyl-CoA + L-Homoserine <=> CoA + O-Acetyl-L-homoserine (R01776, EC 2.3.1.31). Catalysed by homoserine O-acetyltransferase/O-succinyltransferase: C3L23_04600.
* O-Acetyl-L-homoserine => L-Homocysteine. O-Acetyl-L-homoserine + Hydrogen sulfide <=> L-Homocysteine + Acetate (R01287, EC 2.5.1.49). Catalysed by O-acetylhomoserine (thiol)-lyase: C3L23_04590.
* O-Acetyl-L-homoserine => L-Homocysteine. O-Acetyl-L-homoserine + Thiosulfate + Thioredoxin + H+ <=> L-Homocysteine + Sulfite + Thioredoxin disulfide + Acetate (R02026). Catalysed by O-acetylhomoserine (thiol)-lyase: C3L23_04590.
* 2-Oxobutanoate <=> (S)-2-Aminobutanoate. (S)-2-Aminobutanoate + 2-Oxoglutarate <=> 2-Oxobutanoate + L-Glutamate (R10991, EC 2.6.1.42). Catalysed by branched-chain amino acid aminotransferase: C3L23_08095.
* 3-Sulfino-L-alanine => 3-Sulfinylpyruvate. 3-Sulfino-L-alanine + 2-Oxoglutarate <=> 3-Sulfinylpyruvate + L-Glutamate (R02619, EC 2.6.1.1). Catalysed by aspartate aminotransferase: C3L23_04250.
* L-Cysteine <=> Mercaptopyruvate. L-Cysteine + 2-Oxoglutarate <=> Mercaptopyruvate + Glutamate (R00896, EC 2.6.1.1). Catalysed by aspartate aminotransferase: C3L23_04250.
* L-Cysteate <=> 3-Sulfopyruvate. L-Cysteate + 2-Oxoglutarate <=> 3-Sulfopyruvate + L-Glutamate (R02433, EC 2.6.1.1). Catalysed by aspartate aminotransferase: C3L23_04250.
* 3-Phosphonooxypyruvate <=> 3-Phospho-D-glycerate. 3-Phospho-D-glycerate + NAD+ <=> 3-Phosphonooxypyruvate + NADH + H+ (R01513, EC 1.1.1.95). Catalysed by D-3-phosphoglycerate dehydrogenase / 2-oxoglutarate reductase: C3L23_04710.
* O-Phospho-L-serine => L-Cysteine. O-Phospho-L-serine + Hydrogen sulfide <=> L-Cysteine + Orthophosphate (R07274, EC 2.5.1.47). Catalysed by cysteine synthase: C3L23_08190.
* (2R)-3-Sulfolactate <=> 3-Sulfopyruvate. (2R)-3-Sulfolactate + NAD+ <=> 3-Sulfopyruvate + NADH + H+ (R07136, EC 1.1.1.37). Catalysed by malate dehydrogenase: mdh (C3L23_06500).

[Modules complete in this genome]
* Cysteine biosynthesis, serine => cysteine (M00021)
